Adherens junction - Haliaeetus albicilla (white-tailed eagle)
KEGG pathway hald04520
Organism: Haliaeetus albicilla (white-tailed eagle) (Eukaryotes > Animals > Birds > Accipitriformes)
Projected from a reference pathway through KEGG orthologs, so not all of it need apply to this organism.
Class: Cellular Processes > Cellular community - eukaryotes

Interactions and regulation (reference wiring, genes placed by orthology)
* NECTIN1/NECTIN3 binds NECTIN1/NECTIN3.
* NECTIN1/NECTIN3 activates PARD3.
* CTNND1 activates RAC1 group (RAC1, CDC42, RAC2, RAC3).
* RAC1 group inhibits IQGAP1.
* FARP2 activates CDC42.
* CDC42 activates IQGAP1.
* CDC42 acts indirectly on RAC1/RAC2/RAC3.
* IQGAP1 activates ACTB/ACTG1/104312470 [ACTB_G1].
* ACTB/ACTG1/104312470 [ACTB_G1] binds ACTN1/104318682 [ACTN1_4], VCL, TJP1 and CTNNA1.
* ACTN1/104318682 [ACTN1_4] binds LMO7 and SSX2IP.
* LMO7 binds AFDN.
* AFDN binds NECTIN1/NECTIN3.
* AFDN activates ACTB/ACTG1/104312470 [ACTB_G1].
* SSX2IP binds AFDN.
* CTNNA1 binds ACTN1/104318682 [ACTN1_4], VCL and CTNNB1.
* VCL binds SORBS1.
* SORBS1 binds AFDN.
* RAC1/RAC2/RAC3 activates IQGAP1 and WASF2/WASF1/WASF3.
* WASF2/WASF1/WASF3 activates ACTB/ACTG1/104312470 [ACTB_G1].
* ACP1 activates CTNNB1 by dephosphorylation.
* CSNK2A2/CSNK2A1 activates CTNNB1 by phosphorylation.
* RHOA activates ACTB/ACTG1/104312470 [ACTB_G1].
* PTPRB activates CTNNB1 by dephosphorylation.
* PTPN1 activates CTNNB1 by dephosphorylation.
* PTPN6 activates CTNND1 by dephosphorylation.
* PTPRJ activates CTNND1 by dephosphorylation.
* CTNND1 inhibits RHOA.
* TCF7L2/LEF1 binds CTNNB1.
* IGF1R inhibits CTNNB1 by phosphorylation.
* CTNNB1 activates CTNNB1.
* IQGAP1 inhibits CTNNB1.
* YES1 inhibits CTNND1 by phosphorylation.
* YES1 activates FYN by phosphorylation.
* FYN inhibits CTNNB1 and CTNND1 by phosphorylation.
* CTNNA1 dissociates from CTNNB1 and ACTB/ACTG1/104312470 [ACTB_G1].
* CTNNA1 binds TJP1 and AFDN.
* ACTB/ACTG1/104312470 [ACTB_G1] binds AFDN.
* CDH5 binds CDH5.
* CDH5 binds CTNNB1.
* CTNNB1 binds CCM2.
* CCM2 binds PDCD10 and SMURF2/SMURF1.
* SMURF2/SMURF1 inhibits RHOA by ubiquitination.
* RHOA activates ROCK1/ROCK2.
* ROCK1/ROCK2 activates MYL2 group (MYL2, MYL9, MYL10, 104312675 [MYL12], 104310657 [MYL12]) by phosphorylation.
* MET inhibits CTNND1 and CTNNB1 by phosphorylation.
* EGFR inhibits CTNND1 and CTNNB1 by phosphorylation.
* EGFR acts indirectly on MAPK1.
* MAPK1 acts indirectly on SNAI2.
* TGFBR2/TGFBR1 acts indirectly on the complex of SMAD4 + SMAD3.
* HEG1 binds KRIT1.
* KRIT1 binds CCM2 and RAP1A/RAP1B.
* ARHGAP29 inhibits RHOA.

Genes
* NECTIN1 (104315253): LOW QUALITY PROTEIN: nectin-1-like [K06081]
* NECTIN3 (104324186): nectin-3 isoform X1 [K06592]
* PARD3 (104315754): partitioning defective 3 homolog [K04237]
* FARP2 (104319820): FERM, RhoGEF and pleckstrin domain-containing protein 2 [K06082]
* CDC42 (104316583): cell division control protein 42 homolog isoform X1 [K04393]
* RAC1 (104315993): ras-related C3 botulinum toxin substrate 1 [K04392]
* RAC2 (104322691): ras-related C3 botulinum toxin substrate 2 [K07860]
* RAC3 (104312409): ras-related C3 botulinum toxin substrate 3 isoform X1 [K07861]
* IQGAP1 (104318295): ras GTPase-activating-like protein IQGAP1 [K16848]
* WASF1 (104325990): wiskott-Aldrich syndrome protein family member 1 [K05753]
* WASF2 (104319219): wiskott-Aldrich syndrome protein family member 2 [K05748]
* WASF3 (104316573): wiskott-Aldrich syndrome protein family member 3 [K06083]
* AFDN (104315036): afadin [K05702]
* LMO7 (104315833): LIM domain only protein 7 [K06084]
* SSX2IP (104317038): afadin- and alpha-actinin-binding protein [K06085]
* SORBS1 (104323881): sorbin and SH3 domain-containing protein 1 [K06086]
* ACTN1 (104311398): alpha-actinin-1 [K05699]
* 104318682: LOW QUALITY PROTEIN: alpha-actinin-4-like [K05699]
* VCL (104321171): vinculin [K05700]
* TJP1 (104324387): tight junction protein ZO-1 [K05701]
* CTNND1 (104325303): LOW QUALITY PROTEIN: catenin delta-1 [K05690]
* CTNNB1 (104320149): catenin beta-1 [K02105]
* CTNNA1 (104317296): catenin alpha-1 [K05691]
* 104312470: actin, cytoplasmic type 5 [K05692]
* ACTB (104324128): actin, cytoplasmic 2-like [K05692]
* ACTG1 (104324189): LOW QUALITY PROTEIN: actin, muscle-like [K05692]
* RHOA (104317542): transforming protein RhoA [K04513]
* ACP1 (104311835): low molecular weight phosphotyrosine protein phosphatase [K14394; EC 3.1.3.2, 3.1.3.48]
* PTPRB (104322216): receptor-type tyrosine-protein phosphatase beta [K05694; EC 3.1.3.48]
* PTPN1 (104318471): tyrosine-protein phosphatase non-receptor type 1 isoform X1 [K05696; EC 3.1.3.48]
* PTPN6 (104324396): tyrosine-protein phosphatase non-receptor type 6 [K05697; EC 3.1.3.48]
* PTPRJ (104322642): LOW QUALITY PROTEIN: receptor-type tyrosine-protein phosphatase eta-like [K05698; EC 3.1.3.48]
* CSNK2A2 (104315076): casein kinase II subunit alpha' [K03097; EC 2.7.11.1]
* CSNK2A1 (104315354): casein kinase II subunit alpha [K03097; EC 2.7.11.1]
* TCF7L2 (104324218): transcription factor 7-like 2 [K04491]
* LEF1 (104314291): lymphoid enhancer-binding factor 1 [K04492]
* IGF1R (104317439): insulin-like growth factor 1 receptor [K05087; EC 2.7.10.1]
* INSR (104322774): insulin receptor [K04527; EC 2.7.10.1]
* MET (104317358): hepatocyte growth factor receptor [K05099; EC 2.7.10.1]
* EGFR (104314842): epidermal growth factor receptor [K04361; EC 2.7.10.1]
* FYN (104314525): tyrosine-protein kinase Fyn isoform X1 [K05703; EC 2.7.10.2]
* YES1 (104316220): tyrosine-protein kinase Yes [K05705; EC 2.7.10.2]
* MAPK1 (104319172): LOW QUALITY PROTEIN: mitogen-activated protein kinase 1-like [K04371; EC 2.7.11.24]
* SNAI2 (104318765): zinc finger protein SNAI2 [K05706]
* TGFBR1 (104311551): TGF-beta receptor type-1 [K04674; EC 2.7.11.30]
* TGFBR2 (104318414): TGF-beta receptor type-2 [K04388; EC 2.7.11.30]
* SMAD3 (104313355): mothers against decapentaplegic homolog 3 isoform X1 [K23605]
* SMAD4 (104321621): mothers against decapentaplegic homolog 4 isoform X1 [K04501]
* CREBBP (104321861): LOW QUALITY PROTEIN: CREB-binding protein-like [K04498; EC 2.3.1.48]
* NLK (104321177): serine/threonine-protein kinase NLK isoform X1 [K04468; EC 2.7.11.24]
* CDH5 (104319539): cadherin-5 [K06533]
* HEG1 (104325427): protein HEG homolog 1 [K24472]
* KRIT1 (104310366): krev interaction trapped protein 1 [K17705]
* CCM2 (104318305): malcavernin isoform X1 [K26416]
* PDCD10 (104315982): programmed cell death protein 10 [K18269]
* SMURF2 (104313938): E3 ubiquitin-protein ligase SMURF2 [K04678; EC 2.3.2.26]
* SMURF1 (104316073): E3 ubiquitin-protein ligase SMURF1 [K04678; EC 2.3.2.26]
* RAP1A (104322485): ras-related protein Rap-1A-like [K04353]
* RAP1B (104323997): ras-related protein Rap-1b [K07836]
* ARHGAP29 (104310703): rho GTPase-activating protein 29 isoform X1 [K20644]
* ROCK1 (104310626): rho-associated protein kinase 1-like [K04514; EC 2.7.11.39]
* ROCK2 (104315556): rho-associated protein kinase 2 isoform X1 [K17388; EC 2.7.11.39]
* MYL2 (104316991): myosin regulatory light chain 2A, cardiac muscle isoform [K10351]
* MYL9 (104313563): myosin regulatory light polypeptide 9 [K12755]
* MYL10 (104322292): myosin regulatory light chain 2B, cardiac muscle isoform [K12756]
* 104312675: myosin regulatory light chain 2, smooth muscle minor isoform [K12757]
* 104310657: myosin regulatory light polypeptide 9-like [K12757]
